A KEGG organism pathway
Organism: Rufibacter sp. DG15C (Prokaryotes > Bacteria > Bacteroidota > Rufibacter)
The steps and any description are KEGG's general ones. This genome's genes are matched to them by orthology.

## Reactions
* 5-Oxoproline => L-Glutamate. ATP + 5-Oxoproline + 2 H2O <=> ADP + Orthophosphate + L-Glutamate (R00251, EC 3.5.2.9). Catalysed by 5-oxoprolinase (ATP-hydrolysing) subunit A: TH61_12510.
* Glutathione => Glutathione disulfide. Hydrogen peroxide + 2 Glutathione <=> Glutathione disulfide + 2 H2O (R00274, EC 1.11.1.9). Catalysed by glutathione peroxidase: TH61_00335, TH61_01030.
* Glutathione => Cys-Gly + L-Glutamate. Glutathione + H2O <=> Cys-Gly + L-Glutamate (R00494, EC 3.4.19.13). Catalysed by gamma-glutamyltranspeptidase / glutathione hydrolase: TH61_01755, TH61_12985.
* Cys-Gly => Glycine + L-Cysteine. Cys-Gly + H2O <=> L-Cysteine + Glycine (R00899, EC 3.4.11.1, 3.4.11.2, 3.4.13.-). Catalysed by leucyl aminopeptidase: TH61_13325; aminopeptidase N: TH61_12490; dipeptidase D: TH61_12300.
* Glutathione + L-Amino acid => (5-L-Glutamyl)-L-amino acid + Cys-Gly. Glutathione + L-Amino acid <=> Cys-Gly + (5-L-Glutamyl)-L-amino acid (R01262, EC 2.3.2.2). Catalysed by gamma-glutamyltranspeptidase / glutathione hydrolase: TH61_01755, TH61_12985.
* R-S-Glutathione => R-S-Cysteinylglycine + L-Glutamate. R-S-Glutathione + H2O <=> R-S-Cysteinylglycine + L-Glutamate (R03916, EC 2.3.2.2). Catalysed by gamma-glutamyltranspeptidase / glutathione hydrolase: TH61_01755, TH61_12985.
* R-S-Cysteinylglycine => S-Substituted L-cysteine + Glycine. R-S-Cysteinylglycine + H2O <=> S-Substituted L-cysteine + Glycine (R04951, EC 3.4.11.1, 3.4.11.2, 3.4.13.-). Catalysed by leucyl aminopeptidase: TH61_13325; aminopeptidase N: TH61_12490; dipeptidase D: TH61_12300.
* NADP+ => NADPH. Isocitrate + NADP+ <=> 2-Oxoglutarate + CO2 + NADPH + H+ (R00267, EC 1.1.1.42). Catalysed by isocitrate dehydrogenase: TH61_03570.
* Putrescine => Spermidine. S-Adenosylmethioninamine + Putrescine <=> 5'-Methylthioadenosine + Spermidine (R01920, EC 2.5.1.16). Catalysed by spermidine synthase: TH61_14160.
* Cadaverine => Aminopropylcadaverine. S-Adenosylmethioninamine + Cadaverine <=> 5'-Methylthioadenosine + Aminopropylcadaverine (R08359, EC 2.5.1.16). Catalysed by spermidine synthase: TH61_14160.

## Other genes on the map
* [EC:3.4.13.-]

The pathway described above: Glutathione metabolism - Rufibacter sp. DG15C
KEGG pathway rud00480
Class: Metabolism > Metabolism of other amino acids
